A KEGG organism pathway
Organism: Fervidobacterium islandicum (Prokaryotes > Bacteria > Thermotogota > Fervidobacterium)
Projected from a reference pathway through KEGG orthologs, so not all of it need apply to this organism.

[Genes]
* fliE (NA23_09590): flagellar hook-basal body complex protein FliE [K02408]
* fliF (NA23_05290): flagellar M-ring protein FliF [K02409]
* fliG (NA23_05285): flagellar motor switch protein FliG [K02410]
* NA23_02775: flagellar biosynthesis protein [K02411]
* fliI (NA23_02780): flagellar protein export ATPase FliI [K02412; EC 7.4.2.8]
* fliJ (NA23_09510): flagellar export protein FliJ [K02413]
* NA23_00145: flagellar hook-length control protein FliK [K02414]
* NA23_00175: flagellar basal body-associated FliL family protein [K02415]
* fliM (NA23_00180): flagellar motor switch protein FliM [K02416]
* fliY (NA23_00185): flagellar motor switch phosphatase FliY [K02417]
* NA23_02705: flagellar biosynthetic protein FliO [K02418]
* fliP (NA23_02710): flagellar type III secretion system pore protein FliP [K02419]
* fliQ (NA23_04800): flagellar biosynthesis protein FliQ [K02420]
* NA23_05720: flagellar biosynthetic protein FliR [K02421]
* flhA (NA23_00980): flagellar biosynthesis protein FlhA [K02400]
* flhB (NA23_05725): flagellar biosynthesis protein FlhB [K02401]
* flgA (NA23_05380): flagellar basal body P-ring formation chaperone FlgA [K02386]
* flgB (NA23_09580): flagellar basal body rod protein FlgB [K02387]
* flgC (NA23_09585): flagellar basal body rod protein FlgC [K02388]
* NA23_00150: flagellar hook assembly protein FlgD [K02389]
* NA23_00155: flagellar hook-basal body complex protein [K02390]
* NA23_06620: flagellar hook-basal body protein [K02391]
* flgG (NA23_06615): flagellar basal-body rod protein FlgG [K02392]
* NA23_05375: flagellar basal body L-ring protein FlgH [K02393]
* NA23_05370: flagellar basal body P-ring protein FlgI [K02394]
* flgK (NA23_09950): flagellar hook-associated protein FlgK [K02396]
* flgL (NA23_09955): flagellar hook-associated protein FlgL [K02397]
* NA23_09210: flagellin [K02406]
* NA23_09245: flagellin [K02406]
* NA23_09250: flagellin [K02406]
* NA23_09255: flagellin [K02406]
* NA23_09265: flagellin [K02406]
* fliD (NA23_01105): flagellar filament capping protein FliD [K02407]
* fliS (NA23_05210): flagellar export chaperone FliS [K02422]
* NA23_00165: motility protein A [K02556]
* NA23_00170: OmpA family protein [K02557]
* flgM (NA23_09940): flagellar biosynthesis anti-sigma factor FlgM [K02398]
* rpoD (NA23_00485): RNA polymerase sigma factor RpoD [K03086]
* NA23_07810: RNA polymerase subunit sigma-54 [K03092]
* NA23_01020: FliA/WhiG family RNA polymerase sigma factor [K02405]

Name of this pathway: Flagellar assembly - Fervidobacterium islandicum
KEGG pathway fia02040
Class: Cellular Processes > Cell motility
